Regulon: Achn230461 targets (part 6 of 6)
Species: Actinidia chinensis
Database: PlantRegMap
Method: promoter scan with the factor's binding motif, no further support

Genes with the motif in their promoter, continued:
Achn326851, Achn326951, Achn326961, Achn327071, Achn327111, Achn327141, Achn327151, Achn327161, Achn327171, Achn327191, Achn327211, Achn327221, Achn327291, Achn327311, Achn327381, Achn327481, Achn327511, Achn327541, Achn327551, Achn327591, Achn327601, Achn327671, Achn327681, Achn327691, Achn327751,
Achn327781, Achn327811, Achn327821, Achn327981, Achn328011, Achn328041, Achn328081, Achn328091, Achn328101, Achn328131, Achn328161, Achn328211, Achn328221, Achn328251, Achn328271, Achn328301, Achn328331, Achn328361, Achn328371, Achn328381, Achn328411, Achn328421, Achn328451, Achn328531, Achn328541,
Achn328591, Achn328611, Achn328621, Achn328671, Achn328691, Achn328701, Achn328711, Achn328721, Achn328731, Achn328781, Achn328791, Achn328801, Achn328881, Achn328911, Achn328951, Achn328981, Achn329011, Achn329041, Achn329051, Achn329061, Achn329091, Achn329121, Achn329131, Achn329191, Achn329261,
Achn329321, Achn329341, Achn329351, Achn329361, Achn329441, Achn329461, Achn329471, Achn329491, Achn329501, Achn329511, Achn329541, Achn329551, Achn329581, Achn329591, Achn329641, Achn329691, Achn329721, Achn329741, Achn329831, Achn329841, Achn329851, Achn329871, Achn329921, Achn329931, Achn329961,
Achn330021, Achn330051, Achn330081, Achn330091, Achn330121, Achn330191, Achn330231, Achn330241, Achn330251, Achn330281, Achn330291, Achn330321, Achn330351, Achn330361, Achn330371, Achn330431, Achn330451, Achn330461, Achn330521, Achn330531, Achn330621, Achn330631, Achn330661, Achn330681, Achn330721,
Achn330741, Achn330751, Achn330761, Achn330811, Achn330841, Achn330881, Achn330911, Achn330921, Achn330931, Achn330941, Achn330951, Achn330961, Achn330981, Achn330991, Achn331011, Achn331021, Achn331031, Achn331041, Achn331091, Achn331131, Achn331141, Achn331151, Achn331171, Achn331221, Achn331231,
Achn331311, Achn331361, Achn331371, Achn331381, Achn331431, Achn331441, Achn331471, Achn331481, Achn331491, Achn331521, Achn331531, Achn331571, Achn331581, Achn331591, Achn331601, Achn331641, Achn331661, Achn331681, Achn331701, Achn331761, Achn331781, Achn331801, Achn331841, Achn331891, Achn331921,
Achn331961, Achn331991, Achn332031, Achn332041, Achn332111, Achn332121, Achn332151, Achn332171, Achn332221, Achn332231, Achn332251, Achn332271, Achn332291, Achn332321, Achn332331, Achn332351, Achn332371, Achn332401, Achn332431, Achn332441, Achn332451, Achn332461, Achn332511, Achn332531, Achn332551,
Achn332581, Achn332601, Achn332611, Achn332641, Achn332661, Achn332671, Achn332681, Achn332701, Achn332711, Achn332731, Achn332761, Achn332791, Achn332911, Achn332921, Achn332941, Achn332971, Achn332991, Achn333021, Achn333031, Achn333061, Achn333071, Achn333111, Achn333121, Achn333181, Achn333221,
Achn333241, Achn333321, Achn333361, Achn333371, Achn333391, Achn333401, Achn333411, Achn333421, Achn333431, Achn333441, Achn333481, Achn333501, Achn333551, Achn333561, Achn333611, Achn333651, Achn333661, Achn333711, Achn333741, Achn333751, Achn333761, Achn333851, Achn333871, Achn333881, Achn333971,
Achn333981, Achn334011, Achn334031, Achn334061, Achn334101, Achn334191, Achn334221, Achn334251, Achn334301, Achn334311, Achn334381, Achn334401, Achn334411, Achn334421, Achn334431, Achn334451, Achn334461, Achn334561, Achn334571, Achn334601, Achn334611, Achn334621, Achn334641, Achn334671, Achn334741,
Achn334751, Achn334791, Achn334801, Achn334831, Achn334851, Achn334871, Achn334911, Achn334931, Achn334981, Achn335001, Achn335011, Achn335071, Achn335081, Achn335101, Achn335221, Achn335241, Achn335271, Achn335281, Achn335311, Achn335321, Achn335361, Achn335381, Achn335391, Achn335401, Achn335491,
Achn335531, Achn335541, Achn335581, Achn335601, Achn335691, Achn335721, Achn335731, Achn335781, Achn335801, Achn335831, Achn335841, Achn335851, Achn335891, Achn335991, Achn336051, Achn336061, Achn336071, Achn336091, Achn336131, Achn336141, Achn336161, Achn336181, Achn336191, Achn336201, Achn336211,
Achn336251, Achn336261, Achn336291, Achn336321, Achn336351, Achn336361, Achn336381, Achn336391, Achn336411, Achn336441, Achn336561, Achn336581, Achn336591, Achn336601, Achn336631, Achn336641, Achn336691, Achn336701, Achn336711, Achn336721, Achn336741, Achn336821, Achn336901, Achn336911, Achn336921,
Achn336951, Achn336961, Achn336971, Achn336981, Achn337011, Achn337021, Achn337071, Achn337081, Achn337141, Achn337191, Achn337201, Achn337231, Achn337241, Achn337281, Achn337291, Achn337301, Achn337341, Achn337351, Achn337411, Achn337421, Achn337471, Achn337481, Achn337541, Achn337571, Achn337581,
Achn337591, Achn337651, Achn337721, Achn337741, Achn337781, Achn337791, Achn337821, Achn337831, Achn337891, Achn337901, Achn337921, Achn337931, Achn337941, Achn338011, Achn338061, Achn338091, Achn338141, Achn338231, Achn338261, Achn338281, Achn338291, Achn338321, Achn338341, Achn338351, Achn338361,
Achn338421, Achn338451, Achn338461, Achn338491, Achn338501, Achn338561, Achn338621, Achn338631, Achn338641, Achn338661, Achn338671, Achn338681, Achn338691, Achn338711, Achn338731, Achn338741, Achn338771, Achn338841, Achn338861, Achn338901, Achn338911, Achn338981, Achn339001, Achn339011, Achn339051,
Achn339061, Achn339071, Achn339081, Achn339101, Achn339151, Achn339161, Achn339191, Achn339211, Achn339221, Achn339261, Achn339281, Achn339291, Achn339301, Achn339311, Achn339361, Achn339371, Achn339381, Achn339411, Achn339431, Achn339461, Achn339471, Achn339481, Achn339491, Achn339501, Achn339511,
Achn339541, Achn339611, Achn339631, Achn339661, Achn339671, Achn339681, Achn339711, Achn339801, Achn339831, Achn339861, Achn339901, Achn339951, Achn339971, Achn340021, Achn340061, Achn340071, Achn340121, Achn340161, Achn340211, Achn340241, Achn340251, Achn340281, Achn340371, Achn340401, Achn340431,
Achn340481, Achn340491, Achn340501, Achn340511, Achn340551, Achn340571, Achn340601, Achn340621, Achn340641, Achn340661, Achn340701, Achn340721, Achn340751, Achn340821, Achn340831, Achn340851, Achn340891, Achn340921, Achn340951, Achn340961, Achn341001, Achn341161, Achn341181, Achn341191, Achn341231,
Achn341251, Achn341301, Achn341321, Achn341341, Achn341351, Achn341371, Achn341381, Achn341391, Achn341421, Achn341461, Achn341521, Achn341531, Achn341551, Achn341621, Achn341641, Achn341651, Achn341671, Achn341681, Achn341711, Achn341731, Achn341781, Achn341791, Achn341821, Achn341831, Achn341931,
Achn341951, Achn341971, Achn342011, Achn342021, Achn342041, Achn342061, Achn342101, Achn342121, Achn342131, Achn342141, Achn342151, Achn342161, Achn342171, Achn342211, Achn342271, Achn342281, Achn342291, Achn342301, Achn342321, Achn342331, Achn342351, Achn342391, Achn342431, Achn342441, Achn342451,
Achn342461, Achn342481, Achn342491, Achn342521, Achn342601, Achn342741, Achn342771, Achn342821, Achn342831, Achn342871, Achn342901, Achn342911, Achn342921, Achn342941, Achn342971, Achn342981, Achn343021, Achn343061, Achn343081, Achn343111, Achn343121, Achn343131, Achn343151, Achn343161, Achn343191,
Achn343201, Achn343211, Achn343221, Achn343251, Achn343281, Achn343311, Achn343321, Achn343361, Achn343421, Achn343431, Achn343441, Achn343451, Achn343521, Achn343551, Achn343611, Achn343621, Achn343671, Achn343711, Achn343761, Achn343771, Achn343781, Achn343811, Achn343831, Achn343841, Achn343851,
Achn343901, Achn343911, Achn343921, Achn343931, Achn343951, Achn344001, Achn344011, Achn344031, Achn344071, Achn344081, Achn344101, Achn344121, Achn344141, Achn344181, Achn344201, Achn344231, Achn344261, Achn344271, Achn344301, Achn344321, Achn344331, Achn344371, Achn344381, Achn344411, Achn344491,
Achn344541, Achn344561, Achn344571, Achn344611, Achn344621, Achn344641, Achn344651, Achn344661, Achn344671, Achn344681, Achn344711, Achn344721, Achn344731, Achn344741, Achn344751, Achn344761, Achn344791, Achn344801, Achn344881, Achn344901, Achn344921, Achn344951, Achn344961, Achn345001, Achn345041,
Achn345081, Achn345091, Achn345111, Achn345151, Achn345171, Achn345231, Achn345261, Achn345301, Achn345321, Achn345381, Achn345411, Achn345421, Achn345431, Achn345451, Achn345461, Achn345471, Achn345481, Achn345541, Achn345561, Achn345601, Achn345611, Achn345681, Achn345711, Achn345741, Achn345751,
Achn345761, Achn345781, Achn345801, Achn345821, Achn345831, Achn345841, Achn345851, Achn345861, Achn345891, Achn345911, Achn345971, Achn346001, Achn346071, Achn346101, Achn346151, Achn346191, Achn346201, Achn346211, Achn346241, Achn346261, Achn346281, Achn346301, Achn346311, Achn346341, Achn346351,
Achn346361, Achn346421, Achn346471, Achn346501, Achn346531, Achn346631, Achn346641, Achn346651, Achn346721, Achn346731, Achn346761, Achn346791, Achn346801, Achn346811, Achn346821, Achn346871, Achn346941, Achn346981, Achn347011, Achn347021, Achn347031, Achn347041, Achn347061, Achn347071, Achn347081,
Achn347091, Achn347101, Achn347111, Achn347121, Achn347141, Achn347191, Achn347231, Achn347261, Achn347311, Achn347351, Achn347361, Achn347381, Achn347401, Achn347411, Achn347441, Achn347471, Achn347541, Achn347581, Achn347601, Achn347691, Achn347701, Achn347741, Achn347791, Achn347801, Achn347831,
Achn347841, Achn347861, Achn347891, Achn347931, Achn347941, Achn347971, Achn347991, Achn348091, Achn348111, Achn348121, Achn348141, Achn348151, Achn348181, Achn348231, Achn348241, Achn348301, Achn348331, Achn348361, Achn348371, Achn348381, Achn348411, Achn348421, Achn348431, Achn348451, Achn348461,
Achn348471, Achn348511, Achn348561, Achn348581, Achn348621, Achn348651, Achn348661, Achn348681, Achn348701, Achn348711, Achn348721, Achn348731, Achn348761, Achn348771, Achn348831, Achn348841, Achn348861, Achn348881, Achn348911, Achn348921, Achn348931, Achn348951, Achn349021, Achn349031, Achn349061,
Achn349151, Achn349181, Achn349241, Achn349251, Achn349261, Achn349271, Achn349291, Achn349301, Achn349321, Achn349331, Achn349371, Achn349381, Achn349391, Achn349401, Achn349411, Achn349421, Achn349431, Achn349441, Achn349461, Achn349491, Achn349501, Achn349511, Achn349551, Achn349661, Achn349671,
Achn349691, Achn349711, Achn349741, Achn349791, Achn349801, Achn349841, Achn349881, Achn349921, Achn349931, Achn350021, Achn350071, Achn350091, Achn350111, Achn350121, Achn350151, Achn350191, Achn350211, Achn350231, Achn350241, Achn350261, Achn350291, Achn350321, Achn350361, Achn350381, Achn350401,
Achn350421, Achn350471, Achn350491, Achn350531, Achn350541, Achn350551, Achn350561, Achn350621, Achn350651, Achn350691, Achn350701, Achn350711, Achn350731, Achn350781, Achn350851, Achn350881, Achn350901, Achn350951, Achn350981, Achn350991, Achn351021, Achn351061, Achn351101, Achn351111, Achn351121,
Achn351131, Achn351151, Achn351161, Achn351191, Achn351241, Achn351251, Achn351301, Achn351311, Achn351321, Achn351331, Achn351381, Achn351411, Achn351421, Achn351431, Achn351451, Achn351481, Achn351491, Achn351501, Achn351511, Achn351521, Achn351541, Achn351551, Achn351631, Achn351641, Achn351691,
Achn351751, Achn351761, Achn351781, Achn351811, Achn351871, Achn351931, Achn351941, Achn351981, Achn351991, Achn352021, Achn352031, Achn352041, Achn352091, Achn352121, Achn352141, Achn352211, Achn352221, Achn352281, Achn352301, Achn352311, Achn352321, Achn352341, Achn352361, Achn352401, Achn352411,
Achn352441, Achn352451, Achn352471, Achn352481, Achn352561, Achn352601, Achn352651, Achn352671, Achn352681, Achn352751, Achn352761, Achn352771, Achn352831, Achn352851, Achn352861, Achn352951, Achn353001, Achn353051, Achn353061, Achn353111, Achn353131, Achn353181, Achn353211, Achn353231, Achn353261,
Achn353281, Achn353291, Achn353301, Achn353341, Achn353361, Achn353391, Achn353411, Achn353421, Achn353431, Achn353451, Achn353471, Achn353511, Achn353541, Achn353601, Achn353641, Achn353651, Achn353661, Achn353671, Achn353721, Achn353751, Achn353791, Achn353821, Achn353851, Achn353861, Achn353871,
Achn353881, Achn353891, Achn353921, Achn353941, Achn353961, Achn353991, Achn354031, Achn354041, Achn354091, Achn354101, Achn354131, Achn354171, Achn354191, Achn354211, Achn354221, Achn354241, Achn354261, Achn354291, Achn354301, Achn354331, Achn354351, Achn354371, Achn354401, Achn354411, Achn354421,
Achn354461, Achn354481, Achn354511, Achn354541, Achn354551, Achn354571, Achn354581, Achn354591, Achn354601, Achn354611, Achn354651, Achn354691, Achn354731, Achn354741, Achn354771, Achn354791, Achn354811, Achn354851, Achn354891, Achn354911, Achn354921, Achn355001, Achn355031, Achn355051, Achn355061,
Achn355071, Achn355081, Achn355101, Achn355141, Achn355151, Achn355161, Achn355171, Achn355181, Achn355191, Achn355201, Achn355221, Achn355241, Achn355261, Achn355271, Achn355351, Achn355381, Achn355401, Achn355411, Achn355461, Achn355471, Achn355531, Achn355581, Achn355611, Achn355631, Achn355681,
Achn355721, Achn355741, Achn355801, Achn355841, Achn355891, Achn355931, Achn355991, Achn356041, Achn356111, Achn356141, Achn356161, Achn356191, Achn356211, Achn356271, Achn356281, Achn356291, Achn356331, Achn356351, Achn356401, Achn356411, Achn356431, Achn356441, Achn356451, Achn356501, Achn356531,
Achn356551, Achn356581, Achn356591, Achn356621, Achn356661, Achn356681, Achn356741, Achn356751, Achn356761, Achn356821, Achn356841, Achn356851, Achn356871, Achn356881, Achn356901, Achn356941, Achn356951, Achn356961, Achn356991, Achn357021, Achn357081, Achn357091, Achn357171, Achn357181, Achn357241,
Achn357281, Achn357291, Achn357311, Achn357341, Achn357351, Achn357441, Achn357451, Achn357531, Achn357561, Achn357601, Achn357651, Achn357671, Achn357681, Achn357691, Achn357701, Achn357741, Achn357761, Achn357771, Achn357781, Achn357791, Achn357801, Achn357831, Achn357851, Achn357871, Achn357911,
Achn357931, Achn357941, Achn357961, Achn357981, Achn358051, Achn358121, Achn358131, Achn358141, Achn358171, Achn358181, Achn358211, Achn358281, Achn358321, Achn358331, Achn358361, Achn358371, Achn358401, Achn358441, Achn358451, Achn358461, Achn358491, Achn358501, Achn358521, Achn358541, Achn358561,
Achn358571, Achn358591, Achn358601, Achn358631, Achn358641, Achn358681, Achn358701, Achn358711, Achn358721, Achn358731, Achn358801, Achn358841, Achn358851, Achn358861, Achn358871, Achn358951, Achn358971, Achn359071, Achn359131, Achn359141, Achn359161, Achn359181, Achn359291, Achn359321, Achn359361,
Achn359411, Achn359441, Achn359461, Achn359471, Achn359481, Achn359491, Achn359661, Achn359671, Achn359701, Achn359711, Achn359721, Achn359731, Achn359741, Achn359771, Achn359781, Achn359791, Achn359801, Achn359831, Achn359841, Achn359861, Achn359911, Achn359951, Achn360041, Achn360091, Achn360111,
Achn360121, Achn360131, Achn360191, Achn360201, Achn360231, Achn360241, Achn360251, Achn360321, Achn360451, Achn360481, Achn360501, Achn360531, Achn360561, Achn360601, Achn360631, Achn360661, Achn360671, Achn360711, Achn360751, Achn360761, Achn360771, Achn360781, Achn360791, Achn360811, Achn360831,
Achn360841, Achn360851, Achn360911, Achn360961, Achn361011, Achn361081, Achn361101, Achn361111, Achn361191, Achn361201, Achn361251, Achn361271, Achn361291, Achn361311, Achn361321, Achn361341, Achn361351, Achn361361, Achn361431, Achn361531, Achn361551, Achn361571, Achn361661, Achn361681, Achn361691,
Achn361701, Achn361741, Achn361771, Achn361781, Achn361831, Achn361851, Achn361891, Achn361961, Achn362131, Achn362171, Achn362181, Achn362271, Achn362311, Achn362321, Achn362391, Achn362421, Achn362441, Achn362451, Achn362471, Achn362491, Achn362511, Achn362561, Achn362571, Achn362611, Achn362631,
Achn362691, Achn362711, Achn362721, Achn362741, Achn362771, Achn362791, Achn362821, Achn362831, Achn362861, Achn362901, Achn362911, Achn362931, Achn362941, Achn362981, Achn363041, Achn363081, Achn363091, Achn363101, Achn363111, Achn363131, Achn363141, Achn363161, Achn363211, Achn363231, Achn363241,
Achn363251, Achn363261, Achn363401, Achn363411, Achn363431, Achn363441, Achn363451, Achn363511, Achn363551, Achn363561, Achn363581, Achn363621, Achn363631, Achn363641, Achn363651, Achn363661, Achn363691, Achn363721, Achn363761, Achn363781, Achn363801, Achn363811, Achn363821, Achn363831, Achn363841,
Achn363861, Achn363881, Achn363891, Achn363911, Achn363931, Achn363951, Achn363961, Achn363971, Achn364021, Achn364031, Achn364041, Achn364061, Achn364101, Achn364121, Achn364141, Achn364201, Achn364231, Achn364251, Achn364301, Achn364331, Achn364411, Achn364431, Achn364441, Achn364471, Achn364481,
Achn364491, Achn364501, Achn364531, Achn364581, Achn364631, Achn364781, Achn364791, Achn364801, Achn364841, Achn364861, Achn364871, Achn364881, Achn364911, Achn364941, Achn364951, Achn364971, Achn364981, Achn364991, Achn365021, Achn365031, Achn365051, Achn365081, Achn365091, Achn365131, Achn365161,
Achn365171, Achn365181, Achn365191, Achn365211, Achn365221, Achn365241, Achn365271, Achn365361, Achn365401, Achn365411, Achn365431, Achn365451, Achn365471, Achn365491, Achn365501, Achn365511, Achn365521, Achn365591, Achn365601, Achn365621, Achn365661, Achn365671, Achn365721, Achn365731, Achn365751,
Achn365771, Achn365781, Achn365791, Achn365811, Achn365821, Achn365831, Achn365841, Achn365851, Achn365871, Achn365901, Achn365921, Achn365941, Achn365951, Achn365971, Achn366021, Achn366081, Achn366101, Achn366111, Achn366141, Achn366151, Achn366181, Achn366231, Achn366241, Achn366291, Achn366321,
Achn366331, Achn366361, Achn366391, Achn366421, Achn366431, Achn366441, Achn366471, Achn366531, Achn366581, Achn366611, Achn366651, Achn366701, Achn366721, Achn366781, Achn366791, Achn366821, Achn366841, Achn366881, Achn366891, Achn366911, Achn366981, Achn367041, Achn367081, Achn367111, Achn367171,
Achn367211, Achn367221, Achn367241, Achn367321, Achn367361, Achn367371, Achn367401, Achn367441, Achn367461, Achn367481, Achn367501, Achn367531, Achn367571, Achn367611, Achn367651, Achn367671, Achn367721, Achn367751, Achn367771, Achn367791, Achn367831, Achn367851, Achn367901, Achn367921, Achn367931,
Achn367961, Achn368061, Achn368081, Achn368091, Achn368101, Achn368111, Achn368141, Achn368181, Achn368191, Achn368241, Achn368261, Achn368291, Achn368311, Achn368331, Achn368341, Achn368351, Achn368371, Achn368431, Achn368491, Achn368531, Achn368541, Achn368561, Achn368591, Achn368601, Achn368611,
Achn368641, Achn368651, Achn368681, Achn368701, Achn368721, Achn368731, Achn368751, Achn368781, Achn368801, Achn368811, Achn368871, Achn368921, Achn368931, Achn368971, Achn368981, Achn369011, Achn369041, Achn369081, Achn369131, Achn369141, Achn369161, Achn369211, Achn369221, Achn369261, Achn369331,
Achn369351, Achn369361, Achn369371, Achn369421, Achn369461, Achn369471, Achn369481, Achn369501, Achn369511, Achn369531, Achn369541, Achn369551, Achn369561, Achn369571, Achn369601, Achn369611, Achn369631, Achn369661, Achn369671, Achn369721, Achn369801, Achn369831, Achn369851, Achn369861, Achn369891,
Achn369911, Achn369941, Achn370011, Achn370041, Achn370051, Achn370061, Achn370081, Achn370131, Achn370141, Achn370181, Achn370211, Achn370221, Achn370231, Achn370241, Achn370271, Achn370281, Achn370291, Achn370311, Achn370321, Achn370341, Achn370351, Achn370361, Achn370471, Achn370521, Achn370541,
Achn370551, Achn370561, Achn370601, Achn370621, Achn370681, Achn370691, Achn370751, Achn370771, Achn370801, Achn370881, Achn370891, Achn370921, Achn370931, Achn370961, Achn370971, Achn370981, Achn370991, Achn371021, Achn371061, Achn371081, Achn371111, Achn371131, Achn371161, Achn371191, Achn371211,
Achn371241, Achn371271, Achn371281, Achn371291, Achn371301, Achn371331, Achn371381, Achn371401, Achn371411, Achn371451, Achn371481, Achn371511, Achn371531, Achn371571, Achn371581, Achn371591, Achn371651, Achn371701, Achn371711, Achn371731, Achn371771, Achn371831, Achn371861, Achn371891, Achn371901,
Achn371941, Achn371971, Achn372031, Achn372121, Achn372141, Achn372151, Achn372171, Achn372181, Achn372211, Achn372231, Achn372251, Achn372321, Achn372351, Achn372361, Achn372371, Achn372411, Achn372451, Achn372461, Achn372481, Achn372561, Achn372581, Achn372651, Achn372721, Achn372791, Achn372801,
Achn372851, Achn372911, Achn372941, Achn373001, Achn373031, Achn373051, Achn373101, Achn373131, Achn373161, Achn373171, Achn373181, Achn373201, Achn373261, Achn373271, Achn373301, Achn373321, Achn373341, Achn373371, Achn373391, Achn373451, Achn373491, Achn373511, Achn373561, Achn373581, Achn373591,
Achn373661, Achn373681, Achn373721, Achn373731, Achn373741, Achn373771, Achn373781, Achn373791, Achn373801, Achn373811, Achn373821, Achn373851, Achn373891, Achn373901, Achn373911, Achn373931, Achn373941, Achn373951, Achn373961, Achn373991, Achn374071, Achn374101, Achn374121, Achn374141, Achn374171,
Achn374191, Achn374201, Achn374211, Achn374231, Achn374281, Achn374331, Achn374371, Achn374381, Achn374391, Achn374431, Achn374441, Achn374471, Achn374481, Achn374501, Achn374541, Achn374561, Achn374581, Achn374601, Achn374611, Achn374631, Achn374651, Achn374671, Achn374691, Achn374711, Achn374721,
Achn374731, Achn374741, Achn374761, Achn374781, Achn374791, Achn374801, Achn374851, Achn374901, Achn374911, Achn374941, Achn374951, Achn374961, Achn374991, Achn375011, Achn375041, Achn375061, Achn375071, Achn375081, Achn375111, Achn375131, Achn375161, Achn375181, Achn375251, Achn375261, Achn375311,
Achn375331, Achn375341, Achn375391, Achn375411, Achn375421, Achn375431, Achn375491, Achn375501, Achn375511, Achn375531, Achn375541, Achn375561, Achn375591, Achn375621, Achn375631, Achn375641, Achn375681, Achn375691, Achn375711, Achn375731, Achn375781, Achn375801, Achn375821, Achn375841, Achn375901,
Achn375921, Achn375931, Achn375951, Achn375981, Achn376021, Achn376041, Achn376091, Achn376121, Achn376141, Achn376161, Achn376171, Achn376181, Achn376321, Achn376331, Achn376401, Achn376421, Achn376471, Achn376481, Achn376491, Achn376511, Achn376611, Achn376651, Achn376681, Achn376691, Achn376711,
Achn376721, Achn376791, Achn376801, Achn376811, Achn376851, Achn376861, Achn376901, Achn376911, Achn376931, Achn376941, Achn376951, Achn376961, Achn377011, Achn377031, Achn377041, Achn377111, Achn377121, Achn377141, Achn377151, Achn377181, Achn377191, Achn377231, Achn377261, Achn377321, Achn377331,
Achn377341, Achn377351, Achn377381, Achn377421, Achn377431, Achn377511, Achn377521, Achn377531, Achn377591, Achn377621, Achn377631, Achn377641, Achn377671, Achn377681, Achn377701, Achn377771, Achn377781, Achn377791, Achn377811, Achn377851, Achn377881, Achn377901, Achn377921, Achn378061, Achn378081,
Achn378111, Achn378121, Achn378151, Achn378171, Achn378181, Achn378191, Achn378201, Achn378301, Achn378351, Achn378371, Achn378391, Achn378431, Achn378501, Achn378531, Achn378541, Achn378591, Achn378611, Achn378641, Achn378691, Achn378731, Achn378781, Achn378841, Achn378851, Achn378861, Achn378871,
Achn378931, Achn378961, Achn378981, Achn379001, Achn379051, Achn379071, Achn379091, Achn379101, Achn379131, Achn379161, Achn379181, Achn379201, Achn379211, Achn379221, Achn379231, Achn379271, Achn379311, Achn379331, Achn379341, Achn379371, Achn379381, Achn379391, Achn379451, Achn379461, Achn379481,
Achn379501, Achn379541, Achn379561, Achn379591, Achn379601, Achn379641, Achn379661, Achn379681, Achn379751, Achn379771, Achn379801, Achn379811, Achn379851, Achn379881, Achn379901, Achn379911, Achn379961, Achn379971, Achn379981, Achn380001, Achn380011, Achn380061, Achn380101, Achn380111, Achn380121,
Achn380251, Achn380291, Achn380311, Achn380321, Achn380361, Achn380371, Achn380381, Achn380391, Achn380411, Achn380421, Achn380451, Achn380481, Achn380561, Achn380571, Achn380611, Achn380621, Achn380631, Achn380661, Achn380671, Achn380731, Achn380741, Achn380751, Achn380771, Achn380781, Achn380801,
Achn380831, Achn380851, Achn380911, Achn380921, Achn380971, Achn380991, Achn381061, Achn381121, Achn381131, Achn381201, Achn381231, Achn381241, Achn381261, Achn381351, Achn381361, Achn381371, Achn381381, Achn381411, Achn381431, Achn381471, Achn381531, Achn381541, Achn381551, Achn381561, Achn381591,
Achn381611, Achn381661, Achn381681, Achn381691, Achn381701, Achn381711, Achn381741, Achn381771, Achn381781, Achn381791, Achn381821, Achn381831, Achn381911, Achn381951, Achn381981, Achn382031, Achn382041, Achn382081, Achn382181, Achn382261, Achn382291, Achn382361, Achn382371, Achn382451, Achn382461,
Achn382471, Achn382481, Achn382501, Achn382531, Achn382581, Achn382631, Achn382651, Achn382681, Achn382691, Achn382701, Achn382731, Achn382751, Achn382771, Achn382791, Achn382811, Achn382831, Achn382841, Achn382861, Achn382871, Achn382891, Achn382901, Achn382911, Achn382931, Achn382951, Achn382991,
Achn383081, Achn383111, Achn383131, Achn383151, Achn383161, Achn383201, Achn383221, Achn383241, Achn383301, Achn383331, Achn383341, Achn383351, Achn383391, Achn383421, Achn383431, Achn383451, Achn383491, Achn383501, Achn383541, Achn383601, Achn383631, Achn383651, Achn383661, Achn383731, Achn383781,
Achn383811, Achn383821, Achn383831, Achn383871, Achn383881, Achn383891, Achn383921, Achn383971, Achn383981, Achn383991, Achn384001, Achn384031, Achn384071, Achn384101, Achn384111, Achn384151, Achn384171, Achn384211, Achn384231, Achn384241, Achn384271, Achn384291, Achn384301, Achn384311, Achn384321,
Achn384351, Achn384371, Achn384381, Achn384471, Achn384491, Achn384551, Achn384561, Achn384611, Achn384731, Achn384761, Achn384771, Achn384781, Achn384851, Achn384891, Achn384971, Achn385011, Achn385031, Achn385051, Achn385071, Achn385131, Achn385181, Achn385201, Achn385231, Achn385291, Achn385301,
Achn385331, Achn385361, Achn385371, Achn385381, Achn385401, Achn385411, Achn385431, Achn385441, Achn385461, Achn385481, Achn385541, Achn385571, Achn385591, Achn385601, Achn385611, Achn385641, Achn385661, Achn385681, Achn385691, Achn385701, Achn385711, Achn385741, Achn385761, Achn385771, Achn385781,
Achn385791, Achn385811, Achn385831, Achn385851, Achn385891, Achn385901, Achn385911, Achn385931, Achn386011, Achn386021, Achn386051, Achn386061, Achn386071, Achn386081, Achn386101, Achn386111, Achn386141, Achn386241, Achn386261, Achn386281, Achn386291, Achn386301, Achn386311, Achn386331, Achn386391,
Achn386401, Achn386421, Achn386441, Achn386461, Achn386491, Achn386511, Achn386521, Achn386541, Achn386551, Achn386571, Achn386581, Achn386591, Achn386611, Achn386621, Achn386631, Achn386641, Achn386651, Achn386661, Achn386711, Achn386721, Achn386731, Achn386741, Achn386781, Achn386841, Achn386851,
Achn386881, Achn386891, Achn386911, Achn386961, Achn387061, Achn387071, Achn387081, Achn387131, Achn387141, Achn387161, Achn387201, Achn387221, Achn387251, Achn387291, Achn387321, Achn387371, Achn387411, Achn387421, Achn387431, Achn387451, Achn387531, Achn387551, Achn387591, Achn387611, Achn387621,
Achn387631, Achn387641, Achn387651, Achn387691, Achn387711, Achn387721, Achn387791, Achn387831, Achn387851, Achn387871, Achn387941, Achn388011, Achn388021, Achn388031, Achn388071, Achn388111, Achn388171, Achn388211, Achn388401, Achn388411, Achn388471, Achn388501, Achn388531, Achn388541, Achn388561,
Achn388661, Achn388671, Achn388681, Achn388721, Achn388761, Achn388771, Achn388781, Achn388821, Achn388841, Achn388881, Achn388901, Achn388921, Achn388931, Achn388951, Achn388981, Achn388991, Achn389001, Achn389021, Achn389041, Achn389081, Achn389101, Achn389191, Achn389251, Achn389321, Achn389351,
Achn389401, Achn389451, Achn389471, Achn389481, Achn389501, Achn389521, Achn389601, Achn389611, Achn389641, Achn389651, Achn389691, Achn389711, Achn389751, Achn389771, Achn389791, Achn389811, Achn389851, Achn389871, Achn389901, Achn389981, Achn390021, Achn390031, Achn390041, Achn390051, Achn390081,
Achn390091, Achn390101, Achn390121, Achn390131, Achn390151, Achn390161, Achn390171, Achn390221, Achn390241, Achn390251, Achn390261, Achn390291, Achn390311, Achn390331, Achn390341, Achn390351, Achn390381, Achn390411, Achn390441, Achn390481, Achn390561, Achn390571, Achn390581, Achn390621, Achn390691,
Achn390731, Achn390761, Achn390811, Achn390871, Achn390881, Achn390891, Achn390901, Achn390921, Achn390931, Achn390971, Achn390991, Achn391001, Achn391021, Achn391041, Achn391071, Achn391091, Achn391101, Achn391121, Achn391141, Achn391171
